Biotin biosynthesis in Elsinoe batatas

Class: Cofactor biosynthesis. Proteins placed by automatic annotation (unreviewed entries).

Other members. Genes: KVT40_002231 (A0A8K0L7Z5), KVT40_000961 (A0A8K0LC82)
